Pathway: Selenocompound metabolism - Pyruvatibacter mobilis
KEGG pathway pmob00450
Organism: Pyruvatibacter mobilis (Prokaryotes > Bacteria > Alphaproteobacteria > Pyruvatibacter)
Genes are placed on KEGG's reference pathway by orthology. The organism may not use every step.
Class: Metabolism > Metabolism of other amino acids

Reactions
L-Selenocysteine => L-Alanine + Hydrogen selenide. L-Selenocysteine + Reduced acceptor <=> Hydrogen selenide + L-Alanine + Acceptor (R03599, EC 4.4.1.16). Catalysed by cysteine desulfurase / selenocysteine lyase: HG718_07960.
Selenate => Adenylyl selenate. ATP + Selenate <=> Diphosphate + Adenylyl selenate (R04929, EC 2.7.7.4). Catalysed by bifunctional enzyme CysN/CysC: cysC (HG718_01310); sulfate adenylyltransferase subunit 2: HG718_01305.
L-Selenocystathionine => Selenohomocysteine. L-Selenocystathionine + H2O <=> Selenohomocysteine + Ammonia + Pyruvate (R04941, EC 4.4.1.13). Catalysed by cysteine-S-conjugate beta-lyase: metC (HG718_06275).
Selenohomocysteine => L-Selenomethionine. Selenohomocysteine + 5-Methyltetrahydropteroyltri-L-glutamate <=> L-Selenomethionine + Tetrahydropteroyltri-L-glutamate (R09365, EC 2.1.1.13, 2.1.1.14). Catalysed by 5-methyltetrahydrofolate--homocysteine methyltransferase: HG718_03625, metH (HG718_03630); 5-methyltetrahydropteroyltriglutamate--homocysteine methyltransferase: metE (HG718_02465).
L-Selenomethionine => Selenomethionyl-tRNA(Met). ATP + L-Selenomethionine + tRNA(Met) <=> AMP + Diphosphate + Selenomethionyl-tRNA(Met) (R04773, EC 6.1.1.10). Catalysed by methionyl-tRNA synthetase: HG718_07020.
Selenite => Hydrogen selenide. Hydrogen selenide + 3 NADP+ + 3 H2O <=> Selenite + 3 NADPH + 5 H+ (R03596, EC 1.8.1.9). Catalysed by thioredoxin reductase (NADPH): trxB (HG718_02975), HG718_15125.
Methylselenic acid => Methaneselenol. 2 NADPH + 2 H+ + Methylselenic acid <=> 2 NADP+ + 2 H2O + Methaneselenol (R09372, EC 1.8.1.9). Catalysed by thioredoxin reductase (NADPH): trxB, HG718_15125.
